Organism: Nitrosomonas stercoris. Proteins placed by automatic annotation (unreviewed entries).

Member: phosphatidylglycerol--prolipoprotein diacylglyceryl transferase (EC 2.5.1.145). Genes: lgt (Nstercoris_02252, A0A4Y1YS54)
  L-cysteinyl-[prolipoprotein] + a 1,2-diacyl-sn-glycero-3-phospho-(1'-sn-glycerol) = an S-1,2-diacyl-sn-glyceryl-L-cysteinyl-[prolipoprotein] + sn-glycerol 1-phosphate + H(+) [RHEA:56712]

Pathway: lipoprotein biosynthesis (diacylglyceryl transfer) (protein modification) in Nitrosomonas stercoris.
